Organism: Digitaria exilis
Source: MapMan bin assignment (PLAZA 5.0)

N-acetyltransferase (2):
Dexi9B01G0046230, Dexi9B01G0046240

MapMan bin: Polyamine metabolism > polyamine conjugation
Identifier: 8.4
Parent bin: Polyamine metabolism
Child terms with annotated genes: Polyamine metabolism > polyamine conjugation > polyamine N-acetyltransferase (NATA) (2)
